# RNA processing > RNA modification > tRNA methylation > TRM6-TRM61 tRNA adenosine-methyltransferase complex > component TRM6

Organism: Quercus lobata
Source: MapMan bin assignment (PLAZA 5.0)

Genes assigned to this bin (1):
- QL02p011429

Identifier: 16.5.7.1.2
Parent bin: RNA processing > RNA modification > tRNA methylation > TRM6-TRM61 tRNA adenosine-methyltransferase complex
